One subsystem of Gut microbiome atlas model msp_1105, a genome-scale metabolic model of unclassified Oscillospiraceae (metagenomic species pangenome msp_1105): 9 reactions.
The model file names no subsystems; reactions are grouped by the subsystem or pathway that their identifiers have in BiGG, VMH, KEGG or MetaCyc, so a group may be only a fragment of its pathway.

1. L-Tyrosine:2-oxoglutarate aminotransferase, EC 2.6.1.1, 2.6.1.1, 2.6.1.9, 2.6.1.5, 2.6.1.57, 2.6.1.9
   2-Oxoglutarate + L-Tyrosine ⇌ L-Glutamate + p-hydroxyphenylpyruvate  (cytosol)

2. Octaprenyl-hydroxybenzoate decarboxylase, EC 4.1.1.-
   H+ + 3-Octaprenyl-4-hydroxybenzoate → CO2 + 2-Octaprenylphenol  (cytosol)

3. 2-octaprenyl-6-hydroxyphenol methylase, EC 2.1.1.64
   S-Adenosyl-L-methionine + 2-Octaprenyl-6-hydroxyphenol → S-Adenosyl-homocysteine + H+ + 2-Octaprenyl-6-methoxyphenol  (cytosol)

4. 3-demethylubiquinone-9 3-o-methyltransferase, EC 2.1.1.64
   S-Adenosyl-L-methionine + 2-Octaprenyl-3-methyl-5-hydroxy-6-methoxy-1,4-benzoquinone ⇌ S-Adenosyl-homocysteine + Ubiquinone-8  (cytosol)

5. S-adenosyl-L-methionine:3-polyprenylcatechol 1-O-methyltransferase, EC 2.1.1.-
   S-Adenosyl-L-methionine + 3-Polyprenylcatechol ⇌ S-Adenosyl-homocysteine + 2-Polyprenyl-6-methoxyphenol  (cytosol)

6. rxn03397, EC 2.1.1.-
   S-Adenosyl-L-methionine + 2-Octaprenyl-6-methoxy-1,4-benzoquinone → S-Adenosyl-homocysteine + H+ + 2-Octaprenyl-3-methyl-6-methoxy-1,4-benzoquinone  (cytosol)

7. rxn04674, EC 2.1.1.-
   S-Adenosyl-L-methionine + Demethylphylloquinone → S-Adenosyl-homocysteine + H+ + Vitamin K1  (cytosol)

8. s-adenosylmethione:2-demethylmenaquinol methyltransferase, EC 2.1.1.-
   S-Adenosyl-L-methionine + H+ + 2dmmq7 → S-Adenosyl-homocysteine + mql7  (cytosol)

9. rxn11642, EC 4.1.1.-
   CO2 + 2-Polyprenylphenol ⇌ H+ + 4-Hydroxy-3-polyprenylbenzoate  (cytosol)

Subsystem: Ubiquinone and other terpenoid-quinone biosynthesis